Glycerophospholipid metabolism in Moraxella osloensis CCUG 350
Subsystem of EMBL GEMs Moraxella osloensis CCUG 350, a genome-scale metabolic model of Moraxella osloensis CCUG 350. It holds 130 reactions and 14 genes.
The model file names no subsystems; reactions are grouped by the subsystem or pathway that their identifiers have in BiGG, VMH, KEGG or MetaCyc, so a group may be only a fragment of its pathway.

reaction | equation | compartment | EC | gene rule | PMID
DAGK120: Diacylglycerol kinase (n-C12:0) | 1,2-Diacyl-sn-glycerol (didodecanoyl, n-C12:0) + ATP => ADP + H+ + 1,2-didodecanoyl-sn-glycerol 3-phosphate | cytosol | - | AXE82_RS05375 [WP_062332261_1] | -
DASYN120: CDP-diacylglycerol synthetase (n-C12:0) | CTP + H+ + 1,2-didodecanoyl-sn-glycerol 3-phosphate => CDP-1,2-didodecanoylglycerol + Diphosphate | cytosol | 2.7.7.41 | AXE82_RS00665 [WP_062330273_1] | -
PGSA120: Phosphatidylglycerol synthase (n-C12:0) | CDP-1,2-didodecanoylglycerol + Glycerol 3-phosphate => CMP + H+ + Phosphatidylglycerophosphate (didodecanoyl, n-C12:0) | cytosol | 2.7.8.5 | pgsA [WP_062332778_1] | -
PGPP120: Phosphatidylglycerol phosphate phosphatase (n-C14:0) | H2O + Phosphatidylglycerophosphate (didodecanoyl, n-C12:0) => Phosphatidylglycerol (didodecanoyl, n-C12:0) + Phosphate | cytosol | 3.1.3.27 | AXE82_RS08270 [WP_062333543_1] | -
PSSA120: Phosphatidylserine syntase (n-C12:0) | CDP-1,2-didodecanoylglycerol + L-Serine => CMP + H+ + Phosphatidylserine (didodecanoyl, n-C12:0) | cytosol | 2.7.8.8 | WP_062334674.1 | -
PSD120: Phosphatidylserine decarboxylase (n-C12:0) | H+ + Phosphatidylserine (didodecanoyl, n-C12:0) => CO2 + Phosphatidylethanolamine (didodecanoyl, n-C12:0) | cytosol | 4.1.1.65 | asd [WP_062333613_1] | -
DAGK140: Diacylglycerol kinase (n-C14:0) | 1,2-Diacyl-sn-glycerol (ditetradecanoyl, n-C14:0) + ATP => ADP + H+ + 1,2-ditetradecanoyl-sn-glycerol 3-phosphate | cytosol | - | AXE82_RS05375 [WP_062332261_1] | -
DASYN140: CDP-diacylglycerol synthetase (n-C14:0) | CTP + H+ + 1,2-ditetradecanoyl-sn-glycerol 3-phosphate => CDP-1,2-ditetradecanoylglycerol + Diphosphate | cytosol | 2.7.7.41 | - | -
PGSA140: Phosphatidylglycerol synthase (n-C14:0) | CDP-1,2-ditetradecanoylglycerol + Glycerol 3-phosphate => CMP + H+ + Phosphatidylglycerophosphate (ditetradecanoyl, n-C14:0) | cytosol | - | - | -
DAGK141: Diacylglycerol kinase (n-C14:1) | 1,2-Diacyl-sn-glycerol (ditetradec-7-enoyl, n-C14:1) + ATP => ADP + H+ + 1,2-ditetradec-7-enoyl-sn-glycerol 3-phosphate | cytosol | - | AXE82_RS05375 [WP_062332261_1] | -
DASYN141: CDP-diacylglycerol synthetase (n-C14:1) | CTP + H+ + 1,2-ditetradec-7-enoyl-sn-glycerol 3-phosphate => CDP-1,2-ditetradec-7-enoylglycerol + Diphosphate | cytosol | 2.7.7.41 | - | -
PGSA141: Phosphatidylglycerol synthase (n-C14:1) | CDP-1,2-ditetradec-7-enoylglycerol + Glycerol 3-phosphate => CMP + H+ + Phosphatidylglycerophosphate (ditetradec-7-enoyl, n-C14:1) | cytosol | - | - | -
DAGK160: Diacylglycerol kinase (n-C16:0) | 1,2-Diacyl-sn-glycerol (dihexadecanoyl, n-C16:0) + ATP => ADP + H+ + 1,2-dihexadecanoyl-sn-glycerol 3-phosphate | cytosol | 2.7.1.107 | AXE82_RS05375 [WP_062332261_1] | -
DASYN160: CDP-diacylglycerol synthetase (n-C16:0) | CTP + H+ + 1,2-dihexadecanoyl-sn-glycerol 3-phosphate => CDP-1,2-dihexadecanoylglycerol + Diphosphate | cytosol | 2.7.7.41 | AXE82_RS00665 [WP_062330273_1] | -
CDPPT160 | CDP-1,2-dihexadecanoylglycerol + Myo-Inositol => CMP + H+ + Phosphatidyl 1D myo inositol | cytosol | - | - | -
PGSA160: Phosphatidylglycerol synthase (n-C16:0) | CDP-1,2-dihexadecanoylglycerol + Glycerol 3-phosphate => CMP + H+ + Phosphatidylglycerophosphate (dihexadecanoyl, n-C16:0) | cytosol | 2.7.8.5 | pgsA [WP_062332778_1] | -
PGPP160: Phosphatidylglycerol phosphate phosphatase (n-C16:0) | H2O + Phosphatidylglycerophosphate (dihexadecanoyl, n-C16:0) => Phosphatidylglycerol (dihexadecanoyl, n-C16:0) + Phosphate | cytosol | 3.1.3.27 | AXE82_RS08270 [WP_062333543_1] | -
PSSA160: Phosphatidylserine syntase (n-C16:0) | CDP-1,2-dihexadecanoylglycerol + L-Serine => CMP + H+ + Phosphatidylserine (dihexadecanoyl, n-C16:0) | cytosol | 2.7.8.8 | WP_062334674.1 | -
PSD160: Phosphatidylserine decarboxylase (n-C16:0) | H+ + Phosphatidylserine (dihexadecanoyl, n-C16:0) => CO2 + Phosphatidylethanolamine (dihexadecanoyl, n-C16:0) | cytosol | 4.1.1.65 | asd [WP_062333613_1] | -
DAGK161: Diacylglycerol kinase (n-C16:1) | 1,2-Diacyl-sn-glycerol (dihexadec-9-enoyl, n-C16:1) + ATP => ADP + H+ + 1,2-dihexadec-9-enoyl-sn-glycerol 3-phosphate | cytosol | - | AXE82_RS05375 [WP_062332261_1] | -
DASYN161: CDP-diacylglycerol synthetase (n-C16:1) | CTP + H+ + 1,2-dihexadec-9-enoyl-sn-glycerol 3-phosphate => CDP-1,2-dihexadec-9-enoylglycerol + Diphosphate | cytosol | 2.7.7.41 | AXE82_RS00665 [WP_062330273_1] | -
PGSA161: Phosphatidylglycerol synthase (n-C16:1) | CDP-1,2-dihexadec-9-enoylglycerol + Glycerol 3-phosphate => CMP + H+ + Phosphatidylglycerophosphate (dihexadec-9-enoyl, n-C16:1) | cytosol | 2.7.8.5 | pgsA [WP_062332778_1] | -
PGPP161: Phosphatidylglycerol phosphate phosphatase (n-C16:1) | H2O + Phosphatidylglycerophosphate (dihexadec-9-enoyl, n-C16:1) => Phosphatidylglycerol (dihexadec-9-enoyl, n-C16:1) + Phosphate | cytosol | 3.1.3.27 | AXE82_RS08270 [WP_062333543_1] | -
PSSA161: Phosphatidylserine syntase (n-C16:1) | CDP-1,2-dihexadec-9-enoylglycerol + L-Serine => CMP + H+ + Phosphatidylserine (dihexadec-9-enoyl, n-C16:1) | cytosol | 2.7.8.8 | WP_062334674.1 | -
PSD161: Phosphatidylserine decarboxylase (n-C16:1) | H+ + Phosphatidylserine (dihexadec-9-enoyl, n-C16:1) => CO2 + Phosphatidylethanolamine (dihexadec-9enoyl, n-C16:1) | cytosol | 4.1.1.65 | asd [WP_062333613_1] | -
DAGK180: Diacylglycerol kinase (n-C18:0) | 1,2-Diacyl-sn-glycerol (dioctadecanoyl, n-C18:0) + ATP => ADP + H+ + 1,2-dioctadecanoyl-sn-glycerol 3-phosphate | cytosol | - | AXE82_RS05375 [WP_062332261_1] | -
DASYN180: CDP-diacylglycerol synthetase (n-C18:0) | CTP + H+ + 1,2-dioctadecanoyl-sn-glycerol 3-phosphate => CDP-1,2-dioctadecanoylglycerol + Diphosphate | cytosol | 2.7.7.41 | AXE82_RS00665 [WP_062330273_1] | -
PGSA180: Phosphatidylglycerol synthase (n-C18:0) | CDP-1,2-dioctadecanoylglycerol + Glycerol 3-phosphate => CMP + H+ + Phosphatidylglycerophosphate (dioctadecanoyl, n-C18:0) | cytosol | 2.7.8.5 | pgsA [WP_062332778_1] | -
PGPP180: Phosphatidylglycerol phosphate phosphatase (n-C18:0) | H2O + Phosphatidylglycerophosphate (dioctadecanoyl, n-C18:0) => Phosphatidylglycerol (dioctadecanoyl, n-C18:0) + Phosphate | cytosol | 3.1.3.27 | AXE82_RS08270 [WP_062333543_1] | -
PSSA180: Phosphatidylserine syntase (n-C18:0) | CDP-1,2-dioctadecanoylglycerol + L-Serine => CMP + H+ + Phosphatidylserine (dioctadecanoyl, n-C18:0) | cytosol | 2.7.8.8 | WP_062334674.1 | -
PSD180: Phosphatidylserine decarboxylase (n-C18:0) | H+ + Phosphatidylserine (dioctadecanoyl, n-C18:0) => CO2 + Phosphatidylethanolamine (dioctadecanoyl, n-C18:0) | cytosol | 4.1.1.65 | asd [WP_062333613_1] | -
DAGK181: Diacylglycerol kinase (n-C18:1) | 1,2-Diacyl-sn-glycerol (dioctadec-11-enoyl, n-C18:1) + ATP => ADP + H+ + 1,2-dioctadec-11-enoyl-sn-glycerol 3-phosphate | cytosol | - | AXE82_RS05375 [WP_062332261_1] | -
DASYN181: CDP-diacylglycerol synthetase (n-C18:1) | CTP + H+ + 1,2-dioctadec-11-enoyl-sn-glycerol 3-phosphate => CDP-1,2-dioctadec-11-enoylglycerol + Diphosphate | cytosol | 2.7.7.41 | AXE82_RS00665 [WP_062330273_1] | -
PGSA181: Phosphatidylglycerol synthase (n-C18:1) | CDP-1,2-dioctadec-11-enoylglycerol + Glycerol 3-phosphate => CMP + H+ + Phosphatidylglycerophosphate (dioctadec-11-enoyl, n-C18:1) | cytosol | 2.7.8.5 | pgsA [WP_062332778_1] | -
PGPP181: Phosphatidylglycerol phosphate phosphatase (n-C18:1) | H2O + Phosphatidylglycerophosphate (dioctadec-11-enoyl, n-C18:1) => Phosphatidylglycerol (dioctadec-11-enoyl, n-C18:1) + Phosphate | cytosol | 3.1.3.27 | AXE82_RS08270 [WP_062333543_1] | -
PSSA181: Phosphatidylserine syntase (n-C18:1) | CDP-1,2-dioctadec-11-enoylglycerol + L-Serine => CMP + H+ + Phosphatidylserine (dioctadec-11-enoyl, n-C18:1) | cytosol | 2.7.8.8 | WP_062334674.1 | -
PSD181: Phosphatidylserine decarboxylase (n-C18:1) | H+ + Phosphatidylserine (dioctadec-11-enoyl, n-C18:1) => CO2 + Phosphatidylethanolamine (dioctadec-11-enoyl, n-C18:1) | cytosol | 4.1.1.65 | asd [WP_062333613_1] | -
LPLIPAL2A120: Lysophospholipase L2 (2-acylglycerophosphotidate, n-C12:0) | 2-dodecanoyl-sn-glycerol 3-phosphate + H2O => Dodecanoate (n-C12:0) + Glycerol 3-phosphate + 2 H+ | cytosol | 3.1.1.5 | - | -
2AGPEAT120: 2-acyl-glycerophospho-ethanolamine acyltransferase (n-C12:0) | 2-Acyl-sn-glycero-3-phosphoethanolamine (n-C12:0) + ATP + Dodecanoate (n-C12:0) => AMP + Phosphatidylethanolamine (didodecanoyl, n-C12:0) + Diphosphate | cytosol | - | AXE82_RS02230 [WP_062330892_1] | -
2AGPGAT120: 2-acyl-glycerophospho-glycerol acyltransferase (n-C12:0) | 2-Acyl-sn-glycero-3-phosphoglycerol (n-C12:0) + ATP + Dodecanoate (n-C12:0) => AMP + Phosphatidylglycerol (didodecanoyl, n-C12:0) + Diphosphate | cytosol | - | AXE82_RS02230 [WP_062330892_1] | -
G3PAT120: Glycerol-3-phosphate acyltransferase (C12:0) | Dodecanoyl-ACP (n-C12:0ACP) + Glycerol 3-phosphate => 1-dodecanoyl-sn-glycerol 3-phosphate + Acyl carrier protein | cytosol | 2.3.1.15 | plsB [WP_062332846_1] | -
AGPAT120: 1-tetradecanoyl-sn-glycerol 3-phosphate O-acyltransferase (n-C12:0) | 1-dodecanoyl-sn-glycerol 3-phosphate + Dodecanoyl-ACP (n-C12:0ACP) => Acyl carrier protein + 1,2-didodecanoyl-sn-glycerol 3-phosphate | cytosol | 2.3.1.51 | AXE82_RS06805 [WP_062332896_1] | -
G3PAT140: Glycerol-3-phosphate acyltransferase (C14:0) | Glycerol 3-phosphate + Myristoyl-ACP (n-C14:0ACP) => 1-tetradecanoyl-sn-glycerol 3-phosphate + Acyl carrier protein | cytosol | 2.3.1.15 | - | -
AGPAT140: 1-tetradecanoyl-sn-glycerol 3-phosphate O-acyltransferase (n-C14:0) | 1-tetradecanoyl-sn-glycerol 3-phosphate + Myristoyl-ACP (n-C14:0ACP) => Acyl carrier protein + 1,2-ditetradecanoyl-sn-glycerol 3-phosphate | cytosol | 2.3.1.51 | AXE82_RS06805 [WP_062332896_1] | -
G3PAT141: Glycerol-3-phosphate acyltransferase (C14:1) | Glycerol 3-phosphate + Cis-tetradec-7-enoyl-[acyl-carrier protein] (n-C14:1) => 1-tetradec-7-enoyl-sn-glycerol 3-phosphate + Acyl carrier protein | cytosol | 2.3.1.15 | - | -
AGPAT141: 1-tetradec-7-enoyl-sn-glycerol 3-phosphate O-acyltransferase (n-C14:1) | 1-tetradec-7-enoyl-sn-glycerol 3-phosphate + Cis-tetradec-7-enoyl-[acyl-carrier protein] (n-C14:1) => Acyl carrier protein + 1,2-ditetradec-7-enoyl-sn-glycerol 3-phosphate | cytosol | 2.3.1.51 | AXE82_RS06805 [WP_062332896_1] | -
G3PAT160: Glycerol-3-phosphate acyltransferase (C16:0) | Glycerol 3-phosphate + Palmitoyl-ACP (n-C16:0ACP) => 1-hexadecanoyl-sn-glycerol 3-phosphate + Acyl carrier protein | cytosol | 2.3.1.15 | plsB [WP_062332846_1] | -
AGPAT160: 1-hexadecanoyl-sn-glycerol 3-phosphate O-acyltransferase (n-C16:0) | 1-hexadecanoyl-sn-glycerol 3-phosphate + Palmitoyl-ACP (n-C16:0ACP) => Acyl carrier protein + 1,2-dihexadecanoyl-sn-glycerol 3-phosphate | cytosol | 2.3.1.51 | AXE82_RS06805 [WP_062332896_1] | -
G3PAT161: Glycerol-3-phosphate acyltransferase (C16:1) | Glycerol 3-phosphate + Cis-hexadec-9-enoyl-[acyl-carrier protein] (n-C16:1) => 1-hexadec-9-enoyl-sn-glycerol 3-phosphate + Acyl carrier protein | cytosol | 2.3.1.15 | plsB [WP_062332846_1] | -
AGPAT161: 1-hexadec-7-enoyl-sn-glycerol 3-phosphate O-acyltransferase (n-C16:1) | 1-hexadec-9-enoyl-sn-glycerol 3-phosphate + Cis-hexadec-9-enoyl-[acyl-carrier protein] (n-C16:1) => Acyl carrier protein + 1,2-dihexadec-9-enoyl-sn-glycerol 3-phosphate | cytosol | 2.3.1.51 | AXE82_RS06805 [WP_062332896_1] | -
G3PAT180: Glycerol-3-phosphate acyltransferase (C18:0) | Glycerol 3-phosphate + Octadecanoyl-ACP (n-C18:0ACP) => 1-octadecanoyl-sn-glycerol 3-phosphate + Acyl carrier protein | cytosol | 2.3.1.15 | plsB [WP_062332846_1] | -
AGPAT180: 1-octadecanoyl-sn-glycerol 3-phosphate O-acyltransferase (n-C18:0) | 1-octadecanoyl-sn-glycerol 3-phosphate + Octadecanoyl-ACP (n-C18:0ACP) => Acyl carrier protein + 1,2-dioctadecanoyl-sn-glycerol 3-phosphate | cytosol | 2.3.1.51 | AXE82_RS06805 [WP_062332896_1] | -
G3PAT181: Glycerol-3-phosphate acyltransferase (C18:1) | Glycerol 3-phosphate + Cis-octadec-11-enoyl-[acyl-carrier protein] (n-C18:1) => 1-octadec-11-enoyl-sn-glycerol 3-phosphate + Acyl carrier protein | cytosol | 2.3.1.15 | plsB [WP_062332846_1] | -
AGPAT181: 1-octadec-7-enoyl-sn-glycerol 3-phosphate O-acyltransferase (n-C18:1) | 1-octadec-11-enoyl-sn-glycerol 3-phosphate + Cis-octadec-11-enoyl-[acyl-carrier protein] (n-C18:1) => Acyl carrier protein + 1,2-dioctadec-11-enoyl-sn-glycerol 3-phosphate | cytosol | 2.3.1.51 | AXE82_RS06805 [WP_062332896_1] | -
LPLIPAL2A140: Lysophospholipase L2 (2-acylglycerophosphotidate, n-C14:0) | 2-tetradecanoyl-sn-glycerol 3-phosphate + H2O => Glycerol 3-phosphate + 2 H+ + Tetradecanoate (n-C14:0) | cytosol | 3.1.1.5 | - | -
2AGPEAT140: 2-acyl-glycerophospho-ethanolamine acyltransferase (n-C14:0) | 2-Acyl-sn-glycero-3-phosphoethanolamine (n-C14:0) + ATP + Tetradecanoate (n-C14:0) => AMP + Phosphatidylethanolamine (ditetradecanoyl, n-C14:0) + Diphosphate | cytosol | - | AXE82_RS02230 [WP_062330892_1] | -
2AGPGAT140: 2-acyl-glycerophospho-glycerol acyltransferase (n-C14:0) | 2-Acyl-sn-glycero-3-phosphoglycerol (n-C14:0) + ATP + Tetradecanoate (n-C14:0) => AMP + Phosphatidylglycerol (ditetradecanoyl, n-C14:0) + Diphosphate | cytosol | - | AXE82_RS02230 [WP_062330892_1] | -
LPLIPAL2A141: Lysophospholipase L2 (2-acylglycerophosphotidate, n-C14:1) | 2-tetradec-7-enoyl-sn-glycerol 3-phosphate + H2O => Glycerol 3-phosphate + 2 H+ + Tetradecenoate (n-C14:1) | cytosol | 3.1.1.5 | - | -
2AGPEAT141: 2-acyl-glycerophospho-ethanolamine acyltransferase (n-C14:1) | 2-Acyl-sn-glycero-3-phosphoethanolamine (n-C14:1) + ATP + Tetradecenoate (n-C14:1) => AMP + Phosphatidylethanolamine (ditetradec-7-enoyl, n-C14:1) + Diphosphate | cytosol | - | AXE82_RS02230 [WP_062330892_1] | -
2AGPGAT141: 2-acyl-glycerophospho-glycerol acyltransferase (n-C14:1) | 2-Acyl-sn-glycero-3-phosphoglycerol (n-C14:1) + ATP + Tetradecenoate (n-C14:1) => AMP + Phosphatidylglycerol (ditetradec-7-enoyl, n-C14:1) + Diphosphate | cytosol | - | AXE82_RS02230 [WP_062330892_1] | -
LPLIPAL2A161: Lysophospholipase L2 (2-acylglycerophosphotidate, n-C16:1) | 2-hexadec-9-enoyl-sn-glycerol 3-phosphate + H2O => Glycerol 3-phosphate + 2 H+ + Hexadecenoate (n-C16:1) | cytosol | - | - | -
2AGPEAT161: 2-acyl-glycerophospho-ethanolamine acyltransferase (n-C16:1) | 2-Acyl-sn-glycero-3-phosphoethanolamine (n-C16:1) + ATP + Hexadecenoate (n-C16:1) => AMP + Phosphatidylethanolamine (dihexadec-9enoyl, n-C16:1) + Diphosphate | cytosol | - | AXE82_RS02230 [WP_062330892_1] | -
2AGPGAT161: 2-acyl-glycerophospho-glycerol acyltransferase (n-C16:1) | 2-Acyl-sn-glycero-3-phosphoglycerol (n-C16:1) + ATP + Hexadecenoate (n-C16:1) => AMP + Phosphatidylglycerol (dihexadec-9-enoyl, n-C16:1) + Diphosphate | cytosol | - | AXE82_RS02230 [WP_062330892_1] | -
LPLIPAL2A180: Lysophospholipase L2 (2-acylglycerophosphotidate, n-C18:0) | 2-octadecanoyl-sn-glycerol 3-phosphate + H2O => Glycerol 3-phosphate + 2 H+ + Octadecanoate (n-C18:0) | cytosol | 3.1.1.5 | - | -
2AGPEAT180: 2-acyl-glycerophospho-ethanolamine acyltransferase (n-C18:0) | 2-Acyl-sn-glycero-3-phosphoethanolamine (n-C18:0) + ATP + Octadecanoate (n-C18:0) => AMP + Phosphatidylethanolamine (dioctadecanoyl, n-C18:0) + Diphosphate | cytosol | 2.3.1.40 | AXE82_RS02230 [WP_062330892_1] | -
2AGPGAT180: 2-acyl-glycerophospho-glycerol acyltransferase (n-C18:0) | 2-Acyl-sn-glycero-3-phosphoglycerol (n-C18:0) + ATP + Octadecanoate (n-C18:0) => AMP + Phosphatidylglycerol (dioctadecanoyl, n-C18:0) + Diphosphate | cytosol | - | AXE82_RS02230 [WP_062330892_1] | -
LPLIPAL2A181: Lysophospholipase L2 (2-acylglycerophosphotidate, n-C18:1) | 2-octadec-11-enoyl-sn-glycerol 3-phosphate + H2O => Glycerol 3-phosphate + 2 H+ + Octadecenoate (n-C18:1) | cytosol | - | - | -
2AGPEAT181: 2-acyl-glycerophospho-ethanolamine acyltransferase (n-C18:1) | 2-Acyl-sn-glycero-3-phosphoethanolamine (n-C18:1) + ATP + Octadecenoate (n-C18:1) => AMP + Phosphatidylethanolamine (dioctadec-11-enoyl, n-C18:1) + Diphosphate | cytosol | - | AXE82_RS02230 [WP_062330892_1] | -
2AGPGAT181: 2-acyl-glycerophospho-glycerol acyltransferase (n-C18:1) | 2-Acyl-sn-glycero-3-phosphoglycerol (n-C18:1) + ATP + Octadecenoate (n-C18:1) => AMP + Phosphatidylglycerol (dioctadec-11-enoyl, n-C18:1) + Diphosphate | cytosol | - | AXE82_RS02230 [WP_062330892_1] | -
LPLIPAL2E120: Lysophospholipase L2 (2-acylglycerophosphoethanolamine, n-C12:0) | 2-Acyl-sn-glycero-3-phosphoethanolamine (n-C12:0) + H2O => Dodecanoate (n-C12:0) + Sn-Glycero-3-phosphoethanolamine + H+ | cytosol | - | - | -
GPDDA2: Glycerophosphodiester phosphodiesterase (Glycerophosphoethanolamine) | Sn-Glycero-3-phosphoethanolamine + H2O => Ethanolamine + Glycerol 3-phosphate + H+ | cytosol | 3.1.4.46 | AXE82_RS00930 [WP_062330358_1] | -
LPLIPAL2E160: Lysophospholipase L2 (2-acylglycerophosphoethanolamine, n-C16:0) | 2-Acyl-sn-glycero-3-phosphoethanolamine (n-C16:0) + H2O => Sn-Glycero-3-phosphoethanolamine + H+ + Hexadecanoate (n-C16:0) | cytosol | 3.1.1.5 | AXE82_RS02110 [WP_062330837_1] | -
2AGPEAT160: 2-acyl-glycerophospho-ethanolamine acyltransferase (n-C16:0) | 2-Acyl-sn-glycero-3-phosphoethanolamine (n-C16:0) + ATP + Hexadecanoate (n-C16:0) => AMP + Phosphatidylethanolamine (dihexadecanoyl, n-C16:0) + Diphosphate | cytosol | 2.3.1.40 | AXE82_RS02230 [WP_062330892_1] | -
2AGPGAT160: 2-acyl-glycerophospho-glycerol acyltransferase (n-C16:0) | 2-Acyl-sn-glycero-3-phosphoglycerol (n-C16:0) + ATP + Hexadecanoate (n-C16:0) => AMP + Phosphatidylglycerol (dihexadecanoyl, n-C16:0) + Diphosphate | cytosol | - | AXE82_RS02230 [WP_062330892_1] | -
LPLIPAL2E161: Lysophospholipase L2 (2-acylglycerophosphoethanolamine, n-C16:1) | 2-Acyl-sn-glycero-3-phosphoethanolamine (n-C16:1) + H2O => Sn-Glycero-3-phosphoethanolamine + H+ + Hexadecenoate (n-C16:1) | cytosol | - | - | -
LPLIPAL2E180: Lysophospholipase L2 (2-acylglycerophosphoethanolamine, n-C18:0) | 2-Acyl-sn-glycero-3-phosphoethanolamine (n-C18:0) + H2O => Sn-Glycero-3-phosphoethanolamine + H+ + Octadecanoate (n-C18:0) | cytosol | 3.1.1.5 | AXE82_RS02110 [WP_062330837_1] | -
LPLIPAL2E181: Lysophospholipase L2 (2-acylglycerophosphoethanolamine, n-C18:1) | 2-Acyl-sn-glycero-3-phosphoethanolamine (n-C18:1) + H2O => Sn-Glycero-3-phosphoethanolamine + H+ + Octadecenoate (n-C18:1) | cytosol | - | - | -
LPLIPAL2G120: Lysophospholipase L2 (2-acylglycerophosphoglycerol, n-C12:0) | 2-Acyl-sn-glycero-3-phosphoglycerol (n-C12:0) + H2O => Dodecanoate (n-C12:0) + Glycerophosphoglycerol + H+ | cytosol | - | - | -
GPDDA4: Glycerophosphodiester phosphodiesterase (Glycerophosphoglycerol) | Glycerophosphoglycerol + H2O => Glycerol + Glycerol 3-phosphate + H+ | cytosol | 3.1.4.46 | AXE82_RS00930 [WP_062330358_1] | -
PAPA181pp: Phosphatidate phosphatase (periplasmic, n-C18:1) | H2O + 1,2-dioctadec-11-enoyl-sn-glycerol 3-phosphate => 1,2-Diacyl-sn-glycerol (dioctadec-11-enoyl, n-C18:1) + Phosphate | periplasm | - | - | -
PGPP120pp: Phosphatidylglycerol phosphate phosphatase (periplasm, n-C14:0) | H2O + Phosphatidylglycerophosphate (didodecanoyl, n-C12:0) => Phosphatidylglycerol (didodecanoyl, n-C12:0) + Phosphate | periplasm | 3.1.3.27 | AXE82_RS08270 [WP_062333543_1] | -
CLPNS120pp: Cardiolipin synthase (periplasmic, n-C12:0) | 2 Phosphatidylglycerol (didodecanoyl, n-C12:0) <=> Cardiolipin (tetradodecanoyl, n-C12:0) + Glycerol | periplasm | - | AXE82_RS05120 [WP_062332152_1] or WP_062333237.1 | -
CLPNH120pp: Cardiolipin hydrolase (periplasm, n-C12:0) | Cardiolipin (tetradodecanoyl, n-C12:0) + H2O => H+ + 1,2-didodecanoyl-sn-glycerol 3-phosphate + Phosphatidylglycerol (didodecanoyl, n-C12:0) | periplasm | - | - | -
PAPA120pp: Phosphatidate phosphatase (periplasmic, n-C12:0) | H2O + 1,2-didodecanoyl-sn-glycerol 3-phosphate => 1,2-Diacyl-sn-glycerol (didodecanoyl, n-C12:0) + Phosphate | periplasm | - | - | -
PLIPA1A120pp: Phospholipase A1 (phosphatidate, n-C12:0) (periplasm) | H2O + 1,2-didodecanoyl-sn-glycerol 3-phosphate => 2-dodecanoyl-sn-glycerol 3-phosphate + Dodecanoate (n-C12:0) | periplasm | 3.1.1.32 | AXE82_RS03585 [WP_062331522_1] | -
PLIPA1G120pp: Phospholipase A1 (phosphatidylglycerol, n-C12:0) (periplasm) | H2O + Phosphatidylglycerol (didodecanoyl, n-C12:0) => 2-Acyl-sn-glycero-3-phosphoglycerol (n-C12:0) + Dodecanoate (n-C12:0) + H+ | periplasm | - | AXE82_RS03585 [WP_062331522_1] | -
CLPNS140pp: Cardiolipin synthase (periplasmic, n-C14:0) | 2 Phosphatidylglycerol (ditetradecanoyl, n-C14:0) <=> Cardiolipin (tetratetradecanoyl, n-C14:0) + Glycerol | periplasm | - | AXE82_RS05120 [WP_062332152_1] or WP_062333237.1 | -
CLPNH140pp: Cardiolipin hydrolase (periplasm, n-C14:0) | Cardiolipin (tetratetradecanoyl, n-C14:0) + H2O => H+ + 1,2-ditetradecanoyl-sn-glycerol 3-phosphate + Phosphatidylglycerol (ditetradecanoyl, n-C14:0) | periplasm | - | - | -
PAPA140pp: Phosphatidate phosphatase (periplasmic, n-C14:0) | H2O + 1,2-ditetradecanoyl-sn-glycerol 3-phosphate => 1,2-Diacyl-sn-glycerol (ditetradecanoyl, n-C14:0) + Phosphate | periplasm | - | - | -
PLIPA1A140pp: Phospholipase A1 (phosphatidate, n-C14:0) (periplasm) | H2O + 1,2-ditetradecanoyl-sn-glycerol 3-phosphate => 2-tetradecanoyl-sn-glycerol 3-phosphate + Tetradecanoate (n-C14:0) | periplasm | 3.1.1.32 | AXE82_RS03585 [WP_062331522_1] | -
PLIPA1G140pp: Phospholipase A1 (phosphatidylglycerol, n-C14:0) (periplasm) | H2O + Phosphatidylglycerol (ditetradecanoyl, n-C14:0) => 2-Acyl-sn-glycero-3-phosphoglycerol (n-C14:0) + H+ + Tetradecanoate (n-C14:0) | periplasm | - | AXE82_RS03585 [WP_062331522_1] | -
CLPNS141pp: Cardiolipin synthase (periplasmic, n-C14:1) | 2 Phosphatidylglycerol (ditetradec-7-enoyl, n-C14:1) <=> Cardiolipin (tetratetradec-7-enoyl, n-C14:1) + Glycerol | periplasm | - | AXE82_RS05120 [WP_062332152_1] or WP_062333237.1 | -
CLPNH141pp: Cardiolipin hydrolase (periplasm, n-C14:1) | Cardiolipin (tetratetradec-7-enoyl, n-C14:1) + H2O => H+ + 1,2-ditetradec-7-enoyl-sn-glycerol 3-phosphate + Phosphatidylglycerol (ditetradec-7-enoyl, n-C14:1) | periplasm | - | - | -
PAPA141pp: Phosphatidate phosphatase (periplasmic, n-C14:1) | H2O + 1,2-ditetradec-7-enoyl-sn-glycerol 3-phosphate => 1,2-Diacyl-sn-glycerol (ditetradec-7-enoyl, n-C14:1) + Phosphate | periplasm | - | - | -
PLIPA1A141pp: Phospholipase A1 (phosphatidate, n-C14:1) (periplasm) | H2O + 1,2-ditetradec-7-enoyl-sn-glycerol 3-phosphate => 2-tetradec-7-enoyl-sn-glycerol 3-phosphate + Tetradecenoate (n-C14:1) | periplasm | 3.1.1.32 | AXE82_RS03585 [WP_062331522_1] | -
PLIPA1G141pp: Phospholipase A1 (phosphatidylglycerol, n-C14:1) (periplasm) | H2O + Phosphatidylglycerol (ditetradec-7-enoyl, n-C14:1) => 2-Acyl-sn-glycero-3-phosphoglycerol (n-C14:1) + H+ + Tetradecenoate (n-C14:1) | periplasm | - | AXE82_RS03585 [WP_062331522_1] | -
CLPNS161pp: Cardiolipin synthase (periplasmic, n-C16:1) | 2 Phosphatidylglycerol (dihexadec-9-enoyl, n-C16:1) <=> Cardiolipin (tetrahexadec-9-enoyl, n-C16:1) + Glycerol | periplasm | - | AXE82_RS05120 [WP_062332152_1] or WP_062333237.1 | -
CLPNH161pp: Cardiolipin hydrolase (periplasm, n-C16:1) | Cardiolipin (tetrahexadec-9-enoyl, n-C16:1) + H2O => H+ + 1,2-dihexadec-9-enoyl-sn-glycerol 3-phosphate + Phosphatidylglycerol (dihexadec-9-enoyl, n-C16:1) | periplasm | - | - | -
PAPA161pp: Phosphatidate phosphatase (periplasmic, n-C16:1) | H2O + 1,2-dihexadec-9-enoyl-sn-glycerol 3-phosphate => 1,2-Diacyl-sn-glycerol (dihexadec-9-enoyl, n-C16:1) + Phosphate | periplasm | - | - | -
PLIPA1A161pp: Phospholipase A1 (phosphatidate, n-C16:1) (periplasm) | H2O + 1,2-dihexadec-9-enoyl-sn-glycerol 3-phosphate => 2-hexadec-9-enoyl-sn-glycerol 3-phosphate + Hexadecenoate (n-C16:1) | periplasm | - | AXE82_RS03585 [WP_062331522_1] | -
PLIPA1G161pp: Phospholipase A1 (phosphatidylglycerol, n-C16:1) (periplasm) | H2O + Phosphatidylglycerol (dihexadec-9-enoyl, n-C16:1) => 2-Acyl-sn-glycero-3-phosphoglycerol (n-C16:1) + H+ + Hexadecenoate (n-C16:1) | periplasm | - | AXE82_RS03585 [WP_062331522_1] | -
CLPNS180pp: Cardiolipin synthase (periplasmic, n-C18:0) | 2 Phosphatidylglycerol (dioctadecanoyl, n-C18:0) <=> Cardiolipin (tetraoctadecanoyl, n-C18:0) + Glycerol | periplasm | - | AXE82_RS05120 [WP_062332152_1] or WP_062333237.1 | -
CLPNH180pp: Cardiolipin hydrolase (periplasm, n-C18:0) | Cardiolipin (tetraoctadecanoyl, n-C18:0) + H2O => H+ + 1,2-dioctadecanoyl-sn-glycerol 3-phosphate + Phosphatidylglycerol (dioctadecanoyl, n-C18:0) | periplasm | - | - | -
PAPA180pp: Phosphatidate phosphatase (periplasmic, n-C18:0) | H2O + 1,2-dioctadecanoyl-sn-glycerol 3-phosphate => 1,2-Diacyl-sn-glycerol (dioctadecanoyl, n-C18:0) + Phosphate | periplasm | - | - | -
PLIPA1A180pp: Phospholipase A1 (phosphatidate, n-C18:0) (periplasm) | H2O + 1,2-dioctadecanoyl-sn-glycerol 3-phosphate => 2-octadecanoyl-sn-glycerol 3-phosphate + Octadecanoate (n-C18:0) | periplasm | 3.1.1.32 | AXE82_RS03585 [WP_062331522_1] | -
PLIPA2A180pp: Phospholipase A2 (phosphatidate, n-C18:0) (periplasm) | H2O + 1,2-dioctadecanoyl-sn-glycerol 3-phosphate => 1-octadecanoyl-sn-glycerol 3-phosphate + H+ + Octadecanoate (n-C18:0) | periplasm | 3.1.1.4 | AXE82_RS03585 [WP_062331522_1] | -
LPLIPAL1A180pp: Lysophospholipase L1 (2-acylglycerophosphotidate, n-C18:0) (periplasm) | 1-octadecanoyl-sn-glycerol 3-phosphate + H2O => Glycerol 3-phosphate + H+ + Octadecanoate (n-C18:0) | periplasm | 3.1.1.5 | - | -
PLIPA1G180pp: Phospholipase A1 (phosphatidylglycerol, n-C18:0) (periplasm) | H2O + Phosphatidylglycerol (dioctadecanoyl, n-C18:0) => 2-Acyl-sn-glycero-3-phosphoglycerol (n-C18:0) + H+ + Octadecanoate (n-C18:0) | periplasm | - | AXE82_RS03585 [WP_062331522_1] | -
PGPP140pp: Phosphatidylglycerol phosphate phosphatase (periplasm, n-C14:0) | H2O + Phosphatidylglycerophosphate (ditetradecanoyl, n-C14:0) => Phosphatidylglycerol (ditetradecanoyl, n-C14:0) + Phosphate | periplasm | - | - | -
PGPP141pp: Phosphatidylglycerol phosphate phosphatase (periplasm, n-C14:1) | H2O + Phosphatidylglycerophosphate (ditetradec-7-enoyl, n-C14:1) => Phosphatidylglycerol (ditetradec-7-enoyl, n-C14:1) + Phosphate | periplasm | - | - | -
PGPP160pp: Phosphatidylglycerol phosphate phosphatase (periplasm, n-C16:0) | H2O + Phosphatidylglycerophosphate (dihexadecanoyl, n-C16:0) => Phosphatidylglycerol (dihexadecanoyl, n-C16:0) + Phosphate | periplasm | 3.1.3.27 | AXE82_RS08270 [WP_062333543_1] | -
PLIPA1G160pp: Phospholipase A1 (phosphatidylglycerol, n-C16:0) (periplasm) | H2O + Phosphatidylglycerol (dihexadecanoyl, n-C16:0) => 2-Acyl-sn-glycero-3-phosphoglycerol (n-C16:0) + H+ + Hexadecanoate (n-C16:0) | periplasm | - | AXE82_RS03585 [WP_062331522_1] | -
PLIPA2G160pp: Phospholipase A2 (phosphatidylglycerol, n-C16:0) (periplasm) | H2O + Phosphatidylglycerol (dihexadecanoyl, n-C16:0) => 1-Acyl-sn-glycero-3-phosphoglycerol (n-C16:0) + H+ + Hexadecanoate (n-C16:0) | periplasm | - | AXE82_RS03585 [WP_062331522_1] | -
LPLIPAL1G160pp: Lysophospholipase L1 (2-acylglycerophosphoglycerol, n-C16:0) (periplasm) | 1-Acyl-sn-glycero-3-phosphoglycerol (n-C16:0) + H2O => Glycerophosphoglycerol + H+ + Hexadecanoate (n-C16:0) | periplasm | - | - | -
PGPP161pp: Phosphatidylglycerol phosphate phosphatase (periplasm, n-C16:1) | H2O + Phosphatidylglycerophosphate (dihexadec-9-enoyl, n-C16:1) => Phosphatidylglycerol (dihexadec-9-enoyl, n-C16:1) + Phosphate | periplasm | 3.1.3.27 | AXE82_RS08270 [WP_062333543_1] | -
PGPP180pp: Phosphatidylglycerol phosphate phosphatase (periplasm, n-C18:0) | H2O + Phosphatidylglycerophosphate (dioctadecanoyl, n-C18:0) => Phosphatidylglycerol (dioctadecanoyl, n-C18:0) + Phosphate | periplasm | 3.1.3.27 | AXE82_RS08270 [WP_062333543_1] | -
PGPP181pp: Phosphatidylglycerol phosphate phosphatase (periplasm, n-C18:1) | H2O + Phosphatidylglycerophosphate (dioctadec-11-enoyl, n-C18:1) => Phosphatidylglycerol (dioctadec-11-enoyl, n-C18:1) + Phosphate | periplasm | 3.1.3.27 | AXE82_RS08270 [WP_062333543_1] | -
PLIPA1G181pp: Phospholipase A1 (phosphatidylglycerol, n-C18:1) (periplasm) | H2O + Phosphatidylglycerol (dioctadec-11-enoyl, n-C18:1) => 2-Acyl-sn-glycero-3-phosphoglycerol (n-C18:1) + H+ + Octadecenoate (n-C18:1) | periplasm | - | AXE82_RS03585 [WP_062331522_1] | -
PLIPA2G181pp: Phospholipase A2 (phosphatidylglycerol, n-C18:1) (periplasm) | H2O + Phosphatidylglycerol (dioctadec-11-enoyl, n-C18:1) => 1-Acyl-sn-glycero-3-phosphoglycerol (n-C18:1) + H+ + Octadecenoate (n-C18:1) | periplasm | - | AXE82_RS03585 [WP_062331522_1] | -
LPLIPAL1G181pp: Lysophospholipase L1 (2-acylglycerophosphoglycerol, n-C18:1) (periplasm) | 1-Acyl-sn-glycero-3-phosphoglycerol (n-C18:1) + H2O => Glycerophosphoglycerol + H+ + Octadecenoate (n-C18:1) | periplasm | - | - | -
PLIPA1A181pp: Phospholipase A1 (phosphatidate, n-C18:1) (periplasm) | H2O + 1,2-dioctadec-11-enoyl-sn-glycerol 3-phosphate => 2-octadec-11-enoyl-sn-glycerol 3-phosphate + Octadecenoate (n-C18:1) | periplasm | - | AXE82_RS03585 [WP_062331522_1] | -
PLIPA1E120pp: Phospholipase A1 (phosphatidylethanolamine, n-C12:0) (periplasm) | H2O + Phosphatidylethanolamine (didodecanoyl, n-C12:0) => 2-Acyl-sn-glycero-3-phosphoethanolamine (n-C12:0) + Dodecanoate (n-C12:0) + H+ | periplasm | - | AXE82_RS03585 [WP_062331522_1] | -
PLIPA1E140pp: Phospholipase A1 (phosphatidylethanolamine, n-C14:0) (periplasm) | H2O + Phosphatidylethanolamine (ditetradecanoyl, n-C14:0) => 2-Acyl-sn-glycero-3-phosphoethanolamine (n-C14:0) + H+ + Tetradecanoate (n-C14:0) | periplasm | - | AXE82_RS03585 [WP_062331522_1] | -
PLIPA1E141pp: Phospholipase A1 (phosphatidylethanolamine, n-C14:1) (periplasm) | H2O + Phosphatidylethanolamine (ditetradec-7-enoyl, n-C14:1) => 2-Acyl-sn-glycero-3-phosphoethanolamine (n-C14:1) + H+ + Tetradecenoate (n-C14:1) | periplasm | - | AXE82_RS03585 [WP_062331522_1] | -
PLIPA1E160pp: Phospholipase A1 (phosphatidylethanolamine, n-C16:0) (periplasm) | H2O + Phosphatidylethanolamine (dihexadecanoyl, n-C16:0) => 2-Acyl-sn-glycero-3-phosphoethanolamine (n-C16:0) + H+ + Hexadecanoate (n-C16:0) | periplasm | 3.1.1.32 | AXE82_RS03585 [WP_062331522_1] | -
PLIPA1E161pp: Phospholipase A1 (phosphatidylethanolamine, n-C16:1) (periplasm) | H2O + Phosphatidylethanolamine (dihexadec-9enoyl, n-C16:1) => 2-Acyl-sn-glycero-3-phosphoethanolamine (n-C16:1) + H+ + Hexadecenoate (n-C16:1) | periplasm | - | AXE82_RS03585 [WP_062331522_1] | -
PLIPA1E180pp: Phospholipase A1 (phosphatidylethanolamine, n-C18:0) (periplasm) | H2O + Phosphatidylethanolamine (dioctadecanoyl, n-C18:0) => 2-Acyl-sn-glycero-3-phosphoethanolamine (n-C18:0) + H+ + Octadecanoate (n-C18:0) | periplasm | 3.1.1.32 | AXE82_RS03585 [WP_062331522_1] | -
PLIPA1E181pp: Phospholipase A1 (phosphatidylethanolamine, n-C18:1) (periplasm) | H2O + Phosphatidylethanolamine (dioctadec-11-enoyl, n-C18:1) => 2-Acyl-sn-glycero-3-phosphoethanolamine (n-C18:1) + H+ + Octadecenoate (n-C18:1) | periplasm | - | AXE82_RS03585 [WP_062331522_1] | -
PLIPA2A160pp: Phospholipase A2 (phosphatidate, n-C16:0) (periplasm) | H2O + 1,2-dihexadecanoyl-sn-glycerol 3-phosphate => 1-hexadecanoyl-sn-glycerol 3-phosphate + H+ + Hexadecanoate (n-C16:0) | periplasm | 3.1.1.4 | AXE82_RS03585 [WP_062331522_1] | -
LPLIPAL1A160pp: Lysophospholipase L1 (2-acylglycerophosphotidate, n-C16:0) (periplasm) | 1-hexadecanoyl-sn-glycerol 3-phosphate + H2O => Glycerol 3-phosphate + H+ + Hexadecanoate (n-C16:0) | periplasm | 3.1.1.5 | - | -